# glycogen storage disease type III pathway

Organism: Canis lupus familiaris
Source: Rat Genome Database Pathway Ontology annotations
Evidence codes: ISO sequence orthology

A type of glycogen disease pathway that involves the glycogen debranching enzyme. There are further subdivisions, to delineate the clinical manifestations.

Genes annotated directly: ISO from SMPDB (14):
MGAM, GCK, PGM2L1, PYGL, UGDH, GUSB, AGL, GPI, GYS2, GBE1, HK2, UGP2, SI, PGM1

Identifier: PW:0001994
Synonyms: amylo 1,6 glucosidase deficiency pathway; deficiency of debranching enzyme pathway; deficiency of dextrin pathway; glycogen storage disease pathway, type III
Parent terms: is a glycogen storage disease pathway
